GDP-L-fucose biosynthesis I (from GDP-D-mannose)

Organism: Zea mays B97
Source: MaizeGDB_E2P2_B97 E2P2 pathway table (computationally predicted pathway/genome database)

Identifier: PWY-66
Synonyms: GDP-L-fucose biosynthesis I (de novo synthesis)
Pathway class: GDP-sugar Biosynthesis
Linked pathways: GDP-α-D-mannose -> GDP-mannose biosynthesis; GDP-α-D-mannose -> GDP-mannose biosynthesis
Evidence in the reference record: experimental

Summary (from the reference record of this pathway):
General Information: L-Fucose is an important monosaccharide found in a diverse array of organisms. It is a carbohydrate component of bacterial lipopolysaccharides, mammalian and plant glycoproteins (such as the human antigenic glycoproteins or glycolipids of erythrocyte membranes) and various plant cell wall polysaccharides. It is found in xyloglucans and rhamnogalacturonans I and II. Fucosylation is performed by fucosyltransferases which require the activated form GDP-L-fucose (GDP-Fuc) as the donor substrate. The formation of UDP-Fuc occurs via two routes: a) a de novo synthesis route from GDP-D-mannose (this pathway), and b) a salvage pathway leading to the formation of UDP-Fuc from free L-fucose (GDP-L-fucose biosynthesis II (from L-fucose)). Key Notes on the Enzymes: The de novo synthesis of GDP-Fuc from GDP-D-mannose (GDP-Man) comprises three catalytic steps, a 4,6-dehydration, a 3,5-epimerization, and a 4-reduction. The first reaction step is catalyzed by GDP-D-mannose-4,6-dehydratase which involved the formation of the intermediate GDP-4-keto-6-deoxy-D-mannose. In Arabidopsis, the MUR1 encodes a protein which was shown to possess this catalytic activity. In Arabidopsis, E.coli and humans, the second and third reactions steps have been shown to be catalyzed by a single bifunctional polypeptide: GDP-4-keto-6-deoxymannose-3,5-epimerase-4-reductase [PMID 12881408, 9525924, 8910301]. The coexpression of Arabidopsis thaliana MUR1 and GER1 (encoding for GDP-4-keto-6-deoxymannose-3,5-epimerase-4-reductase) genes in yeast cells led to the production of GDP-Fuc from GDP-Man [PMID 12881408].

Steps:
1. GDP-α-D-mannose => GDP-4-dehydro-α-D-rhamnose + H2O (EC 4.2.1.47; GDPMANDEHYDRA-RXN)
   enzyme: GDP-mannose 4,6-dehydratase, encoded by Zm00018ab283230, Zm00018ab395690
2. GDP-4-dehydro-α-D-rhamnose => GDP-4-dehydro-6-deoxy-β-L-galactose (EC 5; FCLEPIM-RXN)
   no enzyme is linked to this step in the database
3. GDP-4-dehydro-6-deoxy-β-L-galactose + NADPH + H+ => GDP-β-L-fucose + NADP+ (EC 1; FCLREDUCT-RXN)
   no enzyme is linked to this step in the database

Genes (2): Zm00018ab283230, Zm00018ab395690
